Organism: Prosthecodimorpha hirschii. Proteins placed by automatic annotation (unreviewed entries).

Sub-pathway: 5-phospho-alpha-D-ribose 1-diphosphate from D-ribose 5-phosphate (route I)
Step 1 of 1: ribose-phosphate diphosphokinase (EC 2.7.6.1). Genes: prs (ABB55_21280, A0A0P6VRJ3)
  D-ribose 5-phosphate + ATP = 5-phospho-alpha-D-ribose 1-diphosphate + AMP + H(+) [RHEA:15609]

Sub-pathway: 5-phospho-alpha-D-ribose 1-diphosphate from D-ribose 5-phosphate (route II)
Step 3 of 3: ribose 1,5-bisphosphate phosphokinase (EC 2.7.4.23). Genes: phnN (ABB55_23205, A0A0P6VXD5)
  alpha-D-ribose 1,5-bisphosphate + ATP = 5-phospho-alpha-D-ribose 1-diphosphate + ADP [RHEA:20109]

Not placed at a step:
Member: phosphopentomutase (EC 5.4.2.7). Genes: deoB (ABB55_19260, A0A0P6WHB1)
  alpha-D-ribose 1-phosphate = D-ribose 5-phosphate [RHEA:18793]
  2-deoxy-alpha-D-ribose 1-phosphate = 2-deoxy-D-ribose 5-phosphate [RHEA:27658]

Pathway: 5-phospho-alpha-D-ribose 1-diphosphate biosynthesis (metabolic intermediate biosynthesis) in Prosthecodimorpha hirschii.
